A KEGG organism pathway
Organism: Streptomyces flavusporus (Prokaryotes > Bacteria > Actinomycetota > Streptomyces)
The steps and any description are KEGG's general ones. This genome's genes are matched to them by orthology.
Only part of this genome's gene assignments is listed here.

## Reactions
- Propenoyl-CoA <=> 3-Hydroxypropionyl-CoA. 3-Hydroxypropionyl-CoA <=> Propenoyl-CoA + H2O (R03045, EC 4.2.1.17). Catalysed by enoyl-CoA hydratase: ACKTSN_14825; 3-hydroxyacyl-CoA dehydrogenase / enoyl-CoA hydratase / 3-hydroxybutyryl-CoA epimerase: ACKTSN_06755.
- 3-Oxopropanoate => Acetyl-CoA. 3-Oxopropanoate + CoA + NAD+ <=> Acetyl-CoA + CO2 + NADH + H+ (R00705, EC 1.2.1.18, 1.2.1.27). Catalysed by malonate-semialdehyde dehydrogenase (acetylating) / methylmalonate-semialdehyde dehydrogenase: mmsA (ACKTSN_30355).
- 3-Oxopropanoate => Acetyl-CoA. 3-Oxopropanoate + CoA + NADP+ <=> Acetyl-CoA + CO2 + NADPH + H+ (R00706, EC 1.2.1.18). Catalysed by malonate-semialdehyde dehydrogenase (acetylating) / methylmalonate-semialdehyde dehydrogenase: mmsA.
- Propanoyl-CoA => (S)-Methylmalonyl-CoA. ATP + Propanoyl-CoA + HCO3- <=> ADP + Orthophosphate + (S)-Methylmalonyl-CoA (R01859, EC 6.4.1.3). Catalysed by acyl-CoA carboxylase epsilon subunit: ACKTSN_17770.
- (Z)-But-2-ene-1,2,3-tricarboxylate <=> (2S,3R)-3-Hydroxybutane-1,2,3-tricarboxylate. (2S,3R)-3-Hydroxybutane-1,2,3-tricarboxylate <=> (Z)-But-2-ene-1,2,3-tricarboxylate + H2O (R04425, EC 4.2.1.99). Catalysed by aconitate hydratase A / 2-methylisocitrate dehydratase: acnA (ACKTSN_11515).
- Propanoyl phosphate <=> Propanoyl-CoA. Propanoyl-CoA + Orthophosphate <=> Propanoyl phosphate + CoA (R00921, EC 2.3.1.8). Catalysed by phosphate acetyltransferase: pta (ACKTSN_14985).
- Thiamin diphosphate + 2-Oxobutanoate => 2-(alpha-Hydroxypropyl)thiamine diphosphate. 2-Oxobutanoate + Thiamin diphosphate <=> 2-(alpha-Hydroxypropyl)thiamine diphosphate + CO2 (R10996, EC 1.2.4.4). Catalysed by 2-oxoisovalerate dehydrogenase E1 component subunit alpha: pdhA (ACKTSN_23185), pdhA (ACKTSN_23265), pdhA (ACKTSN_40280).
- 2-(alpha-Hydroxypropyl)thiamine diphosphate + Enzyme N6-(lipoyl)lysine <=> Enzyme N6-(S-propyldihydrolipoyl)lysine + Thiamin diphosphate (R10997, EC 1.2.4.4). Catalysed by 2-oxoisovalerate dehydrogenase E1 component subunit alpha: pdhA.
- Enzyme N6-(dihydrolipoyl)lysine => Enzyme N6-(lipoyl)lysine. Enzyme N6-(dihydrolipoyl)lysine + NAD+ <=> Enzyme N6-(lipoyl)lysine + NADH + H+ (R07618, EC 1.8.1.4). Catalysed by dihydrolipoyl dehydrogenase: lpdA (ACKTSN_08665), lpdA (ACKTSN_33595).
- beta-Alanine <=> 3-Oxopropanoate. beta-Alanine + 2-Oxoglutarate <=> 3-Oxopropanoate + L-Glutamate (R00908, EC 2.6.1.19). Catalysed by 4-aminobutyrate aminotransferase / (S)-3-amino-2-methylpropionate transaminase / 5-aminovalerate transaminase: gabT (ACKTSN_13700).
- (S)-Methylmalonate semialdehyde => Propanoyl-CoA. (S)-Methylmalonate semialdehyde + CoA + NAD+ <=> Propanoyl-CoA + CO2 + NADH + H+ (R00935, EC 1.2.1.27). Catalysed by malonate-semialdehyde dehydrogenase (acetylating) / methylmalonate-semialdehyde dehydrogenase: mmsA.
- Succinate <=> Succinyl-CoA. ATP + Succinate + CoA <=> ADP + Orthophosphate + Succinyl-CoA (R00405, EC 6.2.1.5). Catalysed by succinyl-CoA synthetase alpha subunit: sucD (ACKTSN_07510), sucD (ACKTSN_18515); succinyl-CoA synthetase beta subunit: sucC (ACKTSN_07515), sucC (ACKTSN_18520).

Name of this pathway: Propanoate metabolism - Streptomyces flavusporus
KEGG pathway sflu00640
Class: Metabolism > Carbohydrate metabolism
